L-leucine degradation I in Microchloropsis gaditana
Subsystem of 16bestgem Nannochloropsis gaditana, a genome-scale metabolic model of Microchloropsis gaditana. It holds 6 reactions and 20 genes.

1. branched-chain-amino-acid aminotransferase (BRANCHED-CHAINAMINOTRANSFERLEU-RXN)
   L-leucine + 2-oxoglutarate ⇌ L-glutamate + 4-methyl-2-oxopentanoate  (cytosol)
   Genes: (Naga_100158g12) or (Naga_100516g1)

2. 4-methyl-2-oxopentanoate dehydrogenase (acylating) (2KETO-4METHYL-PENTANOATE-DEHYDROG-RXN)
   4-methyl-2-oxopentanoate + CoA + NAD+ → 3-methylbutanoyl-CoA + CO2 + NADH  (cytosol)
   Genes: (Naga_101735g1) or (Naga_100032g33) or (Naga_100196g5) or (Naga_100594g3)

3. 3-methylbutanoyl-CoA:(acceptor) oxidoreductase (RXN0-2301)
   3-methylbutanoyl-CoA + an oxidized electron-transfer flavoprotein + H+ → 3-methylcrotonyl-CoA + a reduced electron-transfer flavoprotein  (cytosol)
   Genes: Naga_100707g2

4. 3-Methylcrotonoyl-CoA:carbon-dioxide ligase (ADP-forming) (METHYLCROTONYL-COA-CARBOXYLASE-RXN)
   3-methylcrotonyl-CoA + hydrogencarbonate + ATP → 3-methylglutaconyl-CoA + ADP + phosphate + H+  (cytosol)
   Genes: (Naga_100053g29) or (Naga_100061g16) or (Naga_100079g2) or (Naga_100198g5) or (Naga_100040g33) or (Naga_100054g37) or (Naga_100079g2 and Naga_100053g29) or (Naga_100154g9) or (Naga_100002g74)

5. (S)-3-Hydroxy-3-methylglutaryl-CoA hydro-lyase (METHYLGLUTACONYL-COA-HYDRATASE-RXN)
   (S)-3-hydroxy-3-methylglutaryl-CoA ⇌ H2O + 3-methylglutaconyl-CoA  (cytosol)
   Genes: (Naga_100267g8) or (Naga_100093g20) or (Naga_100006g36) or (Naga_100031g4)

6. (S)-3-Hydroxy-3-methylglutaryl-CoA acetoacetate-lyase (HYDROXYMETHYLGLUTARYL-COA-LYASE-RXN)
   (S)-3-hydroxy-3-methylglutaryl-CoA → acetoacetate + acetyl-CoA  (cytosol)
   Genes: (Naga_100051g11) or (Naga_100002g74)